A KEGG organism pathway
Organism: Thermanaerovibrio acidaminovorans (Prokaryotes > Bacteria > Synergistota > Thermanaerovibrio)
Genes are placed on KEGG's reference pathway by orthology. The organism may not use every step.

## Reaction sequence 1 (genes listed for only part of it)
Step 1: L-Ornithine <=> L-Glutamate 5-semialdehyde. L-Ornithine + 2-Oxoglutarate <=> L-Glutamate 5-semialdehyde + L-Glutamate (R00667, EC 2.6.1.13). Catalysed by ornithine--oxo-acid transaminase: Taci_0029.
Step 2: L-Glutamate 5-semialdehyde <=> (S)-1-Pyrroline-5-carboxylate. L-Glutamate 5-semialdehyde <=> (S)-1-Pyrroline-5-carboxylate + H2O (R03314). Non-enzymatic.
Step 3: (S)-1-Pyrroline-5-carboxylate <=> L-Proline. L-Proline + NAD+ <=> (S)-1-Pyrroline-5-carboxylate + NADH + H+ (R01248, EC 1.5.1.2). Catalysed by pyrroline-5-carboxylate reductase: Taci_0568. Alternatively: L-Proline + NADP+ <=> (S)-1-Pyrroline-5-carboxylate + NADPH + H+ (R01251, EC 1.5.1.2). Catalysed by pyrroline-5-carboxylate reductase: Taci_0568.
Step 4: L-Proline => (S)-1-Pyrroline-5-carboxylate. Reaction R01253. No gene is listed for this step.

## Reaction sequence 2 (genes listed for only part of it)
Step 1: L-Arginine => Agmatine. Reaction R00566. No gene is listed for this step.
Step 2: Agmatine => Putrescine. Reaction R01157. No gene is listed for this step.
Step 3: New starting compound: S-Adenosyl-L-methionine => S-Adenosylmethioninamine. S-Adenosyl-L-methionine + H+ <=> S-Adenosylmethioninamine + CO2 (R00178, EC 4.1.1.50). Catalysed by S-adenosylmethionine decarboxylase: Taci_0737.
Step 4: S-Adenosylmethioninamine + Putrescine => Spermidine. S-Adenosylmethioninamine + Putrescine <=> 5'-Methylthioadenosine + Spermidine (R01920, EC 2.5.1.16). Catalysed by spermidine synthase: Taci_0060.

## Further reactions
- L-Ornithine => Putrescine. L-Ornithine <=> Putrescine + CO2 (R00670, EC 4.1.1.17). Catalysed by ornithine decarboxylase: Taci_0576.
- L-1-Pyrroline-3-hydroxy-5-carboxylate => Hydroxyproline. Hydroxyproline + NAD+ <=> L-1-Pyrroline-3-hydroxy-5-carboxylate + NADH + H+ (R03291, EC 1.5.1.2). Catalysed by pyrroline-5-carboxylate reductase: Taci_0568.
- Hydroxyproline => (S)-1-Pyrroline-5-carboxylate. Hydroxyproline <=> (S)-1-Pyrroline-5-carboxylate + H2O (R11819, EC 4.2.1.172). Catalysed by trans-4-hydroxy-L-proline dehydratase: Taci_1437.
- L-1-Pyrroline-3-hydroxy-5-carboxylate => Hydroxyproline. Hydroxyproline + NADP+ <=> L-1-Pyrroline-3-hydroxy-5-carboxylate + NADPH + H+ (R03293, EC 1.5.1.2). Catalysed by pyrroline-5-carboxylate reductase: Taci_0568.
- L-erythro-4-Hydroxyglutamate => (4R)-4-Hydroxy-2-oxoglutarate. L-erythro-4-Hydroxyglutamate + 2-Oxoglutarate <=> (4R)-4-Hydroxy-2-oxoglutarate + L-Glutamate (R05052, EC 2.6.1.1). Catalysed by aspartate aminotransferase: Taci_0746.
- L-Proline <=> D-Proline (R01255, EC 5.1.1.4). Catalysed by proline racemase: Taci_0460.

The pathway described above: Arginine and proline metabolism - Thermanaerovibrio acidaminovorans
KEGG pathway tai00330
Class: Metabolism > Amino acid metabolism
